Lipid IV(A) biosynthesis in Acidiferrobacter thiooxydans

Class: Glycolipid biosynthesis. Proteins placed by automatic annotation (unreviewed entries).

Sub-pathway: lipid IV(A) from (3R)-3-hydroxytetradecanoyl-[acyl-carrier-protein] and UDP-N-acetyl-alpha-D-glucosamine
Step 1 of 6: acyl-[acyl-carrier-protein]--UDP-N-acetylglucosamine O-acyltransferase (EC 2.3.1.129). Genes: lpxA (C4900_05735, A0A1C2FXL9)
  a (3R)-hydroxyacyl-[ACP] + UDP-N-acetyl-alpha-D-glucosamine = a UDP-3-O-[(3R)-3-hydroxyacyl]-N-acetyl-alpha-D-glucosamine + holo-[ACP] [RHEA:67812]
Step 2 of 6: UDP-3-O-acyl-N-acetylglucosamine deacetylase (EC 3.5.1.108). Genes: lpxC (C4900_12725, A0A1C2G4E3)
  a UDP-3-O-[(3R)-3-hydroxyacyl]-N-acetyl-alpha-D-glucosamine + H2O = a UDP-3-O-[(3R)-3-hydroxyacyl]-alpha-D-glucosamine + acetate [RHEA:67816]
Step 4 of 6: UDP-2,3-diacylglucosamine diphosphatase (EC 3.6.1.54). Genes: lpxH (C4900_03800, A0A368HJH2)
  UDP-2-N,3-O-bis[(3R)-3-hydroxytetradecanoyl]-alpha-D-glucosamine + H2O = 2-N,3-O-bis[(3R)-3-hydroxytetradecanoyl]-alpha-D-glucosaminyl 1-phosphate + UMP + 2 H(+) [RHEA:25213]
Step 6 of 6: tetraacyldisaccharide 4'-kinase (EC 2.7.1.130). Genes: lpxK (C4900_10400, A0A368HD03)
  a lipid A disaccharide + ATP = a lipid IVA + ADP + H(+) [RHEA:67840]
